EMBL GEMs Williamwhitmania taraxaci A7P 90m: Glyoxylate and dicarboxylate metabolism
Organism: Williamwhitmania taraxaci A7P 90m
3 reactions and 1 gene.
The model file names no subsystems; reactions are grouped by the subsystem or pathway that their identifiers have in BiGG, VMH, KEGG or MetaCyc, so a group may be only a fragment of its pathway.

1. Glycolate oxidase, EC 1.1.3.15
   Glycolate + O2 => Glyoxylate + Hydrogen peroxide  (cytosol)

2. Glyoxylate dehydrogenase, EC 1.2.3.5
   Glyoxylate + H2O + O2 => H+ + Hydrogen peroxide + Oxalate  (cytosol)
   Genes: WP_092435815.1

3. Serine-glyoxilate aminotransferase, EC 2.6.1.45
   Glyoxylate + L-Serine <=> Glycine + Hydroxypyruvate  (cytosol)